A KEGG organism pathway
Organism: Klebsiella planticola (Prokaryotes > Bacteria > Enterobacteria > Klebsiella)
Derived from the reference map by orthology, which does not show that the pathway is active here.

## Reaction sequence 1 (genes listed for only part of it)
(1) CO2 + D-Ribulose 1,5-bisphosphate => 3-Phospho-D-glycerate. Reaction R00024. No gene is listed for this step.
(2) 3-Phospho-D-glycerate => 3-Phospho-D-glyceroyl phosphate. ATP + 3-Phospho-D-glycerate <=> ADP + 3-Phospho-D-glyceroyl phosphate (R01512, EC 2.7.2.3). Catalysed by phosphoglycerate kinase: B1209_03980.
(3) 3-Phospho-D-glyceroyl phosphate => D-Glyceraldehyde 3-phosphate. D-Glyceraldehyde 3-phosphate + Orthophosphate + NAD+ <=> 3-Phospho-D-glyceroyl phosphate + NADH + H+ (R01061, EC 1.2.1.12). Catalysed by glyceraldehyde 3-phosphate dehydrogenase (phosphorylating): B1209_09990, B1209_14520, B1209_16070.
(4) D-Glyceraldehyde 3-phosphate <=> Glycerone phosphate (R01015, EC 5.3.1.1). Catalysed by triosephosphate isomerase (TIM): B1209_00505.
(5) D-Glyceraldehyde 3-phosphate + Glycerone phosphate => D-Fructose 1,6-bisphosphate. D-Fructose 1,6-bisphosphate <=> Glycerone phosphate + D-Glyceraldehyde 3-phosphate (R01068, EC 4.1.2.13). Catalysed by fructose-bisphosphate aldolase, class II: B1209_03985, B1209_26595; fructose-bisphosphate aldolase, class I: B1209_08050.
(6) D-Fructose 1,6-bisphosphate => D-Fructose 6-phosphate. D-Fructose 1,6-bisphosphate + H2O <=> D-Fructose 6-phosphate + Orthophosphate (R00762, EC 3.1.3.11). Catalysed by fructose-1,6-bisphosphatase II: B1209_00525, B1209_03960; fructose-1,6-bisphosphatase I: B1209_24395.
(7) D-Fructose 6-phosphate + D-Glyceraldehyde 3-phosphate <=> D-Erythrose 4-phosphate + D-Xylulose 5-phosphate (R01067, EC 2.2.1.1). Catalysed by transketolase: B1209_03940, B1209_07250, B1209_19785.
(8) D-Erythrose 4-phosphate + Glycerone phosphate => Sedoheptulose 1,7-bisphosphate. Sedoheptulose 1,7-bisphosphate <=> Glycerone phosphate + D-Erythrose 4-phosphate (R01829, EC 4.1.2.13). Catalysed by fructose-bisphosphate aldolase, class II: B1209_03985, B1209_26595; fructose-bisphosphate aldolase, class I: B1209_08050.
(9) From the product of step 7: D-Erythrose 4-phosphate + D-Fructose 6-phosphate => Sedoheptulose 7-phosphate + D-Glyceraldehyde 3-phosphate. Sedoheptulose 7-phosphate + D-Glyceraldehyde 3-phosphate <=> D-Erythrose 4-phosphate + D-Fructose 6-phosphate (R08575, EC 2.2.1.2). Catalysed by transaldolase: B1209_23140.
(10) From the product of step 8: Sedoheptulose 1,7-bisphosphate => Sedoheptulose 7-phosphate. Reaction R01845. No gene is listed for this step.
(11) Sedoheptulose 7-phosphate + D-Glyceraldehyde 3-phosphate <=> D-Ribose 5-phosphate + D-Xylulose 5-phosphate (R01641, EC 2.2.1.1). Catalysed by transketolase: B1209_03940, B1209_07250, B1209_19785.
(12) D-Ribose 5-phosphate <=> D-Ribulose 5-phosphate (R01056, EC 5.3.1.6). Catalysed by ribose 5-phosphate isomerase A: B1209_04010.
(13) From the product of step 11: D-Xylulose 5-phosphate => D-Ribulose 5-phosphate. D-Ribulose 5-phosphate <=> D-Xylulose 5-phosphate (R01529, EC 5.1.3.1). Catalysed by ribulose-phosphate 3-epimerase: B1209_01880.
(14) D-Ribulose 5-phosphate => D-Ribulose 1,5-bisphosphate. ATP + D-Ribulose 5-phosphate <=> ADP + D-Ribulose 1,5-bisphosphate (R01523, EC 2.7.1.19). Catalysed by phosphoribulokinase: B1209_01960.

## Further reactions
  Oxaloacetate => (S)-Malate. (S)-Malate + NAD+ <=> Oxaloacetate + NADH + H+ (R00342, EC 1.1.1.37). Catalysed by malate dehydrogenase: B1209_02460.
  Oxaloacetate => Phosphoenolpyruvate. ATP + Oxaloacetate <=> ADP + Phosphoenolpyruvate + CO2 (R00341, EC 4.1.1.49). Catalysed by phosphoenolpyruvate carboxykinase (ATP): B1209_01790.

## Compounds on the reference map, across all species
H2O; CO2; Pyruvate; Oxaloacetate; L-Alanine; L-Aspartate; Phosphoenolpyruvate; D-Fructose 6-phosphate; Glycerone phosphate; D-Ribose 5-phosphate; D-Glyceraldehyde 3-phosphate; (S)-Malate; 3-Phospho-D-glycerate; D-Ribulose 5-phosphate; D-Xylulose 5-phosphate; 3-Phospho-D-glyceroyl phosphate; D-Erythrose 4-phosphate; D-Fructose 1,6-bisphosphate; Sedoheptulose 1,7-bisphosphate; D-Ribulose 1,5-bisphosphate; Sedoheptulose 7-phosphate

Name of this pathway: Carbon fixation in photosynthetic organisms - Klebsiella planticola
KEGG pathway rpln00710
Class: Metabolism > Energy metabolism

## Related pathways
  Glycolysis / Gluconeogenesis; Phenylalanine, tyrosine and tryptophan biosynthesis; Glyoxylate and dicarboxylate metabolism; Other carbon fixation pathways
